MapMan bin: Cytoskeleton organisation > actin and tubulin folding > Prefoldin co-chaperone complex > component PFD1
Species: Calamus simplicifolius
Database: MapMan bin assignment (PLAZA 5.0)
Identifier: 20.3.2.1
Parent bin: Cytoskeleton organisation > actin and tubulin folding > Prefoldin co-chaperone complex

Genes assigned to this bin (2):
- CALSI_Maker00012083
- CALSI_Maker00029640
